Organism: Chenopodium quinoa
Source: MapMan bin assignment (MapMan store resource 546)

Auxiliary factor (2):
aur62043704-ra, aur62038821-ra

MCM8-9 auxiliary complex (4):
aur62042605-ra aur62010162-ra aur62040504-ra aur62013162-ra

CDC45-recruitment factor (3):
aur62010046-ra, aur62013038-ra, aur62027127-ra

Replicated checkpoint protein (2):
aur62011830-ra, aur62024673-ra

GINS fork maintenance complex (7):
aur62000794-ra, aur62005173-ra, aur62012091-ra, aur62022323-ra, aur62034382-ra, aur62039263-ra, aur62039375-ra

MapMan bin: Cell division > DNA replication > initiation
Identifier: 13.1.2
Parent bin: Cell division > DNA replication
Child terms with annotated genes: Cell division > DNA replication > initiation > auxiliary factor (CDC45) (2); Cell division > DNA replication > initiation > MCM8-9 auxiliary complex (4); Cell division > DNA replication > initiation > CDC45-recruitment factor (MCM10) (3); Cell division > DNA replication > initiation > replicated DNA checkpoint protein (TopBP1) (2); Cell division > DNA replication > initiation > GINS DNA replication fork maintenance complex (7)
